L-arginine biosynthesis in Companilactobacillus halodurans

Class: Amino-acid biosynthesis. Proteins placed by automatic annotation (unreviewed entries).

Sub-pathway: N(2)-acetyl-L-ornithine from L-glutamate
Step 1 of 4: amino-acid N-acetyltransferase (EC 2.3.1.1); glutamate N-acetyltransferase (EC 2.3.1.35). Genes: argJ (FHL05_07905, A0A5P0ZXN6)
  L-glutamate + acetyl-CoA = N-acetyl-L-glutamate + CoA + H(+) [RHEA:24292]
  N(2)-acetyl-L-ornithine + L-glutamate = N-acetyl-L-glutamate + L-ornithine [RHEA:15349]
Step 2 of 4: acetylglutamate kinase (EC 2.7.2.8). Genes: argB (FHL05_07900, A0A5P0ZMW1)
  N-acetyl-L-glutamate + ATP = N-acetyl-L-glutamyl 5-phosphate + ADP [RHEA:14629]
Step 3 of 4: N-acetyl-gamma-glutamyl-phosphate reductase (EC 1.2.1.38). Genes: argC (FHL05_07910, A0A5P0ZXR9)
  N-acetyl-L-glutamate 5-semialdehyde + phosphate + NADP(+) = N-acetyl-L-glutamyl 5-phosphate + NADPH + H(+) [RHEA:21588]
Step 4 of 4: acetylornithine transaminase (EC 2.6.1.11). Genes: argD (FHL05_07895, A0A5P0ZXV9)
  N(2)-acetyl-L-ornithine + 2-oxoglutarate = N-acetyl-L-glutamate 5-semialdehyde + L-glutamate [RHEA:18049]

Sub-pathway: carbamoyl phosphate from bicarbonate
Step 1 of 1: carbamoyl-phosphate synthase (glutamine-hydrolyzing) (EC 6.3.5.5). Genes: carA (FHL05_05735, A0A5P0ZPX0)
  hydrogencarbonate + L-glutamine + 2 ATP + H2O = carbamoyl phosphate + L-glutamate + 2 ADP + phosphate + 2 H(+) [RHEA:18633]
  L-glutamine + H2O = L-glutamate + NH4(+) [RHEA:15889]

Sub-pathway: L-arginine from L-ornithine and carbamoyl phosphate
Step 2 of 3: argininosuccinate synthase (EC 6.3.4.5). Genes: argG (FHL05_00630, A0A5P0ZTL0)
  L-citrulline + L-aspartate + ATP = 2-(N(omega)-L-arginino)succinate + AMP + diphosphate + H(+) [RHEA:10932]
Step 3 of 3: argininosuccinate lyase (EC 4.3.2.1). Genes: argH (FHL05_00635, A0A5P0ZP37)
  2-(N(omega)-L-arginino)succinate = fumarate + L-arginine [RHEA:24020]
